Lipopolysaccharide biosynthesis in Micromonospora sp. (strain L5)
Subsystem of Path2Models BMID000000140699, a genome-scale metabolic model of Micromonospora sp. (strain L5). It holds 3 reactions and 2 genes.
The model assigns no subsystems; reactions are grouped by the KEGG pathway of their KEGG reaction, so a group may be only a fragment of its pathway. Arrows are two-way because the pipeline did not curate directions.

reaction | equation | compartment | EC | gene rule | PMID
MNXR4759_i: D-glycero-beta-D-manno-heptose-7-phosphate aldose-ketose-isomerase | sedoheptulose 7-phosphate(2-) <=> D-glycero-beta-D-manno-heptose 7-phosphate | intracellular | 5.3.1.28 | ML5_2335 | -
MNXR37169_i: R05146 | (KDO)2-(lauroyl)-lipid IVA + holo-[acyl-carrier protein] <=> a dodecanoyl-[acp] + (KDO)2-lipid IVA | intracellular | 2.3.1.- | ML5_2368 | -
MNXR19003_i: D-glycero-alpha-D-manno-heptose 7-phosphate aldose-ketose-isomerase | sedoheptulose 7-phosphate(2-) <=> D-glycero-alpha-D-manno-heptose 7-phosphate | intracellular | 5.3.1.28 | ML5_2335 | -

Genes: ML5_2335, ML5_2368